MapMan bin: Cellular respiration > oxidative phosphorylation > alternative NAD(P)H dehydrogenase activities > type-II NAD(P)H dehydrogenase activities
Species: Oryza alta
Database: MapMan bin assignment (PLAZA 5.0)
Identifier: 2.4.2.1
Parent bin: Cellular respiration > oxidative phosphorylation > alternative NAD(P)H dehydrogenase activities
Child terms with annotated genes: Cellular respiration > oxidative phosphorylation > alternative NAD(P)H dehydrogenase activities > type-II NAD(P)H dehydrogenase activities > NAD(P)H dehydrogenase (NDA) (4); Cellular respiration > oxidative phosphorylation > alternative NAD(P)H dehydrogenase activities > type-II NAD(P)H dehydrogenase activities > NAD(P)H dehydrogenase (NDB) (6); Cellular respiration > oxidative phosphorylation > alternative NAD(P)H dehydrogenase activities > type-II NAD(P)H dehydrogenase activities > NAD(P)H dehydrogenase (NDC) (2)

Cellular respiration > oxidative phosphorylation > alternative NAD(P)H dehydrogenase activities > type-II NAD(P)H dehydrogenase activities > NAD(P)H dehydrogenase (NDA) (4):
- GWHGAZTO005780
- GWHGAZTO044593
- GWHGAZTO058114
- GWHGAZTO092094

Cellular respiration > oxidative phosphorylation > alternative NAD(P)H dehydrogenase activities > type-II NAD(P)H dehydrogenase activities > NAD(P)H dehydrogenase (NDB) (6):
GWHGAZTO083077, GWHGAZTO073675, GWHGAZTO034132, GWHGAZTO088931, GWHGAZTO046667, GWHGAZTO093515

Cellular respiration > oxidative phosphorylation > alternative NAD(P)H dehydrogenase activities > type-II NAD(P)H dehydrogenase activities > NAD(P)H dehydrogenase (NDC) (2):
- GWHGAZTO086357
- GWHGAZTO037509
